Organism: Jeotgalibacillus alimentarius. Proteins placed by automatic annotation (unreviewed entries).

Sub-pathway: UMP from uracil
Step 1 of 1: uracil phosphoribosyltransferase (EC 2.4.2.9). Genes: upp (KP77_29310, A0A0C2V4N6)
  UMP + diphosphate = 5-phospho-alpha-D-ribose 1-diphosphate + uracil [RHEA:13017]

Sub-pathway: UMP from uridine
Step 1 of 1: uridine/cytidine kinase (EC 2.7.1.48). Genes: udk (KP77_03690, A0A0C2WBG1)
  uridine + ATP = UMP + ADP + H(+) [RHEA:16825]
  cytidine + ATP = CMP + ADP + H(+) [RHEA:24674]

Pathway: UMP biosynthesis via salvage pathway (pyrimidine metabolism) in Jeotgalibacillus alimentarius.
